Pathway: Cysteine and methionine metabolism - Venturia canescens
KEGG pathway vcan00270
Organism: Venturia canescens (Eukaryotes > Animals > Insects > Hymenoptera)
The steps and any description are KEGG's general ones. This genome's genes are matched to them by orthology.
Class: Metabolism > Amino acid metabolism

Cysteine and methionine are sulfur-containing amino acids. Cysteine is synthesized from serine through different pathways in different organism groups. In bacteria and plants, cysteine is converted from serine (via acetylserine) by transfer of hydrogen sulfide. In animals, methionine-derived homocysteine is used as sulfur source and its condensation product with serine (cystathionine) is converted to cysteine. Cysteine is metabolized to pyruvate in multiple routes. Methionine is an essential amino acid, which animals cannot synthesize. In bacteria and plants, methionine is synthesized from aspartate. S-Adenosylmethionine (SAM), synthesized from methionine and ATP, is a methyl group donor in many important transfer reactions including DNA methylation for regulation of gene expression. SAM may also be used to regenerate methionine in the methionine salvage pathway.

Methionine degradation (module M00035, complete in this genome):
Step 1: L-Methionine => S-Adenosyl-L-methionine. Orthophosphate + Diphosphate + S-Adenosyl-L-methionine <=> ATP + L-Methionine + H2O (R00177, EC 2.5.1.6). Catalysed by S-adenosylmethionine synthetase: Sam-S (122411418).
Step 2: S-Adenosyl-L-methionine => S-Adenosyl-L-homocysteine. S-Adenosyl-L-methionine + DNA cytosine <=> S-Adenosyl-L-homocysteine + 5-Methylcytosine in DNA (R04858, EC 2.1.1.37). Catalysed by DNA (cytosine-5)-methyltransferase 1: 122410920; DNA (cytosine-5)-methyltransferase 3: Dnmt3 (122413504).
Step 3: S-Adenosyl-L-homocysteine => L-Homocysteine. S-Adenosyl-L-homocysteine + H2O <=> Adenosine + L-Homocysteine (R00192, EC 3.13.2.1). Catalysed by adenosylhomocysteinase: AhcyL1 (122415159), Ahcy (122416123).
Step 4: L-Serine + L-Homocysteine => L-Cystathionine. L-Serine + L-Homocysteine <=> L-Cystathionine + H2O (R01290, EC 4.2.1.22). Catalysed by cystathionine beta-synthase: Cbs (122410404).

Methionine salvage pathway (module M00034, partly present):
Step 1: L-Methionine => S-Adenosyl-L-methionine. Reaction R00177 (Sam-S), as in step 1 of module M00035.
Step 2: S-Adenosyl-L-methionine => S-Adenosylmethioninamine. S-Adenosyl-L-methionine + H+ <=> S-Adenosylmethioninamine + CO2 (R00178, EC 4.1.1.50). Catalysed by S-adenosylmethionine decarboxylase: SamDC (122412855).
Step 3: S-Adenosylmethioninamine => 5'-Methylthioadenosine. S-Adenosylmethioninamine + Putrescine <=> 5'-Methylthioadenosine + Spermidine (R01920, EC 2.5.1.16). Catalysed by spermidine synthase: SpdS (122414206).
Step 4: 5'-Methylthioadenosine => 5-Methylthio-D-ribose. Reaction R01401. No gene is listed for this step.
Step 5: 5-Methylthio-D-ribose => S-Methyl-5-thio-D-ribose 1-phosphate. Reaction R04143. No gene is listed for this step.
- Alternative to steps 4-5: 5'-Methylthioadenosine => S-Methyl-5-thio-D-ribose 1-phosphate. 5'-Methylthioadenosine + Orthophosphate <=> Adenine + S-Methyl-5-thio-D-ribose 1-phosphate (R01402, EC 2.4.2.28). Catalysed by 5'-methylthioadenosine phosphorylase: Mtap (122412273).
Step 6: S-Methyl-5-thio-D-ribose 1-phosphate <=> S-Methyl-5-thio-D-ribulose 1-phosphate (R04420, EC 5.3.1.23). Catalysed by methylthioribose-1-phosphate isomerase: 122418923.
Step 7: S-Methyl-5-thio-D-ribulose 1-phosphate => 2,3-Diketo-5-methylthiopentyl-1-phosphate. S-Methyl-5-thio-D-ribulose 1-phosphate <=> 2,3-Diketo-5-methylthiopentyl-1-phosphate + H2O (R07392, EC 4.2.1.109). Catalysed by methylthioribulose-1-phosphate dehydratase: 122414972.
Step 8: 2,3-Diketo-5-methylthiopentyl-1-phosphate => 2-Hydroxy-3-keto-5-methylthiopentenyl-1-phosphate. Reaction R07393. No gene is listed for this step.
Step 9: 2-Hydroxy-3-keto-5-methylthiopentenyl-1-phosphate => 1,2-Dihydroxy-5-(methylthio)pent-1-en-3-one. Reaction R07394. No gene is listed for this step.
Step 10: 1,2-Dihydroxy-5-(methylthio)pent-1-en-3-one => 4-Methylthio-2-oxobutanoic acid. 1,2-Dihydroxy-5-(methylthio)pent-1-en-3-one + Oxygen <=> 4-Methylthio-2-oxobutanoic acid + Formate (R07364, EC 1.13.11.54). Catalysed by 1,2-dihydroxy-3-keto-5-methylthiopentene dioxygenase: Adi1 (122416228).
Step 11: 4-Methylthio-2-oxobutanoic acid => L-Methionine. 4-Methylthio-2-oxobutanoic acid + L-Glutamate <=> L-Methionine + 2-Oxoglutarate (R07396, EC 2.6.1.5). Catalysed by tyrosine aminotransferase: Tat (122411100).

Further reactions:
- L-Cystathionine => L-Homocysteine. L-Cystathionine + H2O <=> L-Homocysteine + Ammonia + Pyruvate (R01286, EC 4.4.1.13). Catalysed by kynurenine---oxoglutarate transaminase / cysteine-S-conjugate beta-lyase / glutamine---phenylpyruvate transaminase: Kyat (122410975).
- L-Cystathionine <=> L-Cysteine. L-Cystathionine + H2O <=> L-Cysteine + Ammonia + 2-Oxobutanoate (R01001, EC 4.4.1.1). Catalysed by cystathionine gamma-lyase: Cth (122417203).
- S-Adenosyl-L-methionine => S-Adenosyl-L-homocysteine. S-Adenosyl-L-methionine + Glycine <=> S-Adenosyl-L-homocysteine + Sarcosine (R00367, EC 2.1.1.20). Catalysed by glycine N-methyltransferase: Gnmt (122415567).
- S-Adenosylmethioninamine => 5'-Methylthioadenosine. S-Adenosylmethioninamine + Spermidine <=> 5'-Methylthioadenosine + Spermine (R02869, EC 2.5.1.22). Catalysed by spermine synthase: Sms (122407459).
- 1,2-Dihydroxy-5-(methylthio)pent-1-en-3-one => 3-(Methylthio)propanoate. 1,2-Dihydroxy-5-(methylthio)pent-1-en-3-one + Oxygen <=> 3-(Methylthio)propanoate + Formate + CO (R07363, EC 1.13.11.53). Catalysed by 1,2-dihydroxy-3-keto-5-methylthiopentene dioxygenase: Adi1.
- L-Homocysteine => L-Methionine. S-Methyl-L-methionine + L-Homocysteine <=> 2 L-Methionine (R11063, EC 2.1.1.10). Catalysed by homocysteine S-methyltransferase: 122405974, 122409987.
- 2-Oxobutanoate <=> (S)-2-Aminobutanoate. (S)-2-Aminobutanoate + 2-Oxoglutarate <=> 2-Oxobutanoate + L-Glutamate (R10991, EC 2.6.1.42). Catalysed by branched-chain amino acid aminotransferase: Bcat (122406159).
- (S)-2-Aminobutanoate => gamma-L-Glutamyl-L-2-aminobutyrate. ATP + L-Glutamate + (S)-2-Aminobutanoate <=> ADP + Orthophosphate + gamma-L-Glutamyl-L-2-aminobutyrate (R10993, EC 6.3.2.2). Catalysed by glutamate---cysteine ligase catalytic subunit: Gclc (122417916); glutamate---cysteine ligase regulatory subunit: Gclm (122412238).
- gamma-L-Glutamyl-L-2-aminobutyrate => Ophthalmate. ATP + gamma-L-Glutamyl-L-2-aminobutyrate + Glycine <=> ADP + Orthophosphate + Ophthalmate (R10994, EC 6.3.2.3). Catalysed by glutathione synthase: 122405726, 122412207.
- 2-Oxobutanoate <=> (S)-2-Aminobutanoate. L-Alanine + 2-Oxobutanoate <=> Pyruvate + (S)-2-Aminobutanoate (R10992, EC 2.6.1.44). Catalysed by alanine-glyoxylate transaminase / (R)-3-amino-2-methylpropionate-pyruvate transaminase: 122414127.
- L-Cysteine <=> Pyruvate. L-Cysteine + H2O <=> Hydrogen sulfide + Pyruvate + Ammonia (R00782, EC 4.4.1.1, 4.4.1.13). Catalysed by kynurenine---oxoglutarate transaminase / cysteine-S-conjugate beta-lyase / glutamine---phenylpyruvate transaminase: Kyat; cystathionine gamma-lyase: Cth.
- L-Cysteine => 3-Sulfino-L-alanine. L-Cysteine + Oxygen <=> 3-Sulfino-L-alanine (R00893, EC 1.13.11.20). Catalysed by cysteine dioxygenase: 122416520.
- 3-Sulfino-L-alanine => 3-Sulfinylpyruvate. 3-Sulfino-L-alanine + 2-Oxoglutarate <=> 3-Sulfinylpyruvate + L-Glutamate (R02619, EC 2.6.1.1). Catalysed by aspartate aminotransferase, cytoplasmic: Got1 (122419235); aspartate aminotransferase, mitochondrial: Got2 (122411481).
- Mercaptopyruvate => 3-Mercaptolactate. 3-Mercaptolactate + NAD+ <=> Mercaptopyruvate + NADH + H+ (R03104, EC 1.1.1.27). Catalysed by L-lactate dehydrogenase: 122416787, 122416788, 122416910, 122417173.
- L-Cysteine <=> Mercaptopyruvate. L-Cysteine + 2-Oxoglutarate <=> Mercaptopyruvate + Glutamate (R00896, EC 2.6.1.1). Catalysed by aspartate aminotransferase, cytoplasmic: Got1; aspartate aminotransferase, mitochondrial: Got2.
- L-Cysteate <=> 3-Sulfopyruvate. L-Cysteate + 2-Oxoglutarate <=> 3-Sulfopyruvate + L-Glutamate (R02433, EC 2.6.1.1). Catalysed by aspartate aminotransferase, cytoplasmic: Got1; aspartate aminotransferase, mitochondrial: Got2.
- L-Cystine => Thiocysteine. L-Cystine + H2O <=> Pyruvate + Ammonia + Thiocysteine (R02408, EC 4.4.1.1, 4.4.1.13). Catalysed by kynurenine---oxoglutarate transaminase / cysteine-S-conjugate beta-lyase / glutamine---phenylpyruvate transaminase: Kyat; cystathionine gamma-lyase: Cth.
- O-Phospho-L-serine <=> 3-Phosphonooxypyruvate. O-Phospho-L-serine + 2-Oxoglutarate <=> 3-Phosphonooxypyruvate + L-Glutamate (R04173, EC 2.6.1.52). Catalysed by phosphoserine aminotransferase: 122410229.
- 3-Phosphonooxypyruvate <=> 3-Phospho-D-glycerate. 3-Phospho-D-glycerate + NAD+ <=> 3-Phosphonooxypyruvate + NADH + H+ (R01513, EC 1.1.1.95). Catalysed by D-3-phosphoglycerate dehydrogenase / 2-oxoglutarate reductase: 122409868.
- (2R)-3-Sulfolactate <=> 3-Sulfopyruvate. (2R)-3-Sulfolactate + NAD+ <=> 3-Sulfopyruvate + NADH + H+ (R07136, EC 1.1.1.37). Catalysed by malate dehydrogenase: Mdh1 (122407424); malate dehydrogenase: 122407968, Mdh2 (122413749), 122415932.

Compounds on the reference map, across all species:
S-Adenosyl-L-methionine; S-Adenosyl-L-homocysteine; Pyruvate; L-Alanine; L-Aspartate; Glutathione; Sulfate; L-Serine; L-Methionine; Sulfite; L-Cysteine; 2-Oxobutanoate; L-Homocysteine; 5'-Methylthioadenosine; 3-Phospho-D-glycerate; L-Homoserine; Hydrogen sulfide; Methanethiol; L-Aspartate 4-semialdehyde; L-Cystine; L-Cysteate; 3-Sulfino-L-alanine; D-Cysteine; Mercaptopyruvate; O-Acetyl-L-serine; O-Phospho-L-serine; O-Acetyl-L-homoserine; O-Phospho-L-homoserine; O-Succinyl-L-homoserine; S-Adenosylmethioninamine; 4-Methylthio-2-oxobutanoic acid; 1-Aminocyclopropane-1-carboxylate; L-Homocystine; Thiocysteine; Dehydroalanine; L-Cystathionine; (S)-2-Aminobutanoate; L-Methionine S-oxide; 4-Phospho-L-aspartate; 5-Methylthio-D-ribose; N-Formylmethionine; 3-Phosphonooxypyruvate; S-Inosyl-L-homocysteine; S-Ribosyl-L-homocysteine; S-Methyl-5-thio-D-ribose 1-phosphate; S-Methyl-5-thio-D-ribulose 1-phosphate; Nicotianamine; Aminoacyl-L-methionine; S-Glutathionyl-L-cysteine; 3-Sulfinylpyruvate; 3-Sulfopyruvate; 3-Mercaptolactate; S-Sulfo-L-cysteine; Ethylene; 3-(Methylthio)propanoate; Sulfur dioxide; 1-Deoxy-D-xylulose 5-phosphate; HSO3-; (S)-3-Sulfolactate; (2R)-3-Sulfolactate; 1,2-Dihydroxy-5-(methylthio)pent-1-en-3-one; 2,3-Diketo-5-methylthiopentyl-1-phosphate; 2-Hydroxy-3-keto-5-methylthiopentenyl-1-phosphate; N-Acyl-L-homoserine lactone; 5'-S-Methyl-5'-thioinosine; gamma-L-Glutamyl-L-2-aminobutyrate; Ophthalmate; S-Methyl-1-thio-D-xylulose 5-phosphate

Modules complete in this genome:
- Methionine degradation (M00035)
- Cysteine biosynthesis, homocysteine + serine => cysteine (M00338)

Related pathways:
- Glycolysis / Gluconeogenesis; Alanine, aspartate and glutamate metabolism; Glycine, serine and threonine metabolism; Valine, leucine and isoleucine biosynthesis; Taurine and hypotaurine metabolism; Glutathione metabolism; Pyruvate metabolism; Propanoate metabolism; Pantothenate and CoA biosynthesis; Terpenoid backbone biosynthesis; Sulfur metabolism
